Solute transport > carrier-mediated transport
Trifolium pratense, MapMan bin assignment (PLAZA 5.0)

Identifier: 24.2
Parent bin: Solute transport
Child terms with annotated genes: Solute transport > carrier-mediated transport > DMT superfamily (190); Solute transport > carrier-mediated transport > OPT family (33); Solute transport > carrier-mediated transport > ZIP family (17); Solute transport > carrier-mediated transport > VIT family (13); Solute transport > carrier-mediated transport > solute transporter (MTCC) (86); Solute transport > carrier-mediated transport > maltose transporter (MEX) (1); Solute transport > carrier-mediated transport > anion channel / anion:proton antiporter (CLC) (12); Solute transport > carrier-mediated transport > nucleoside transporter (ENT) (16); Solute transport > carrier-mediated transport > phosphate transporter (PHT2) (1); Solute transport > carrier-mediated transport > glycerate:glycolate transporter (PLGG1) (1); Solute transport > carrier-mediated transport > potassium/sodium cation transporter (HKT) (3); Solute transport > carrier-mediated transport > MFS superfamily (289); Solute transport > carrier-mediated transport > manganese/calcium cation transporter (BICAT) (3); Solute transport > carrier-mediated transport > fatty acid transporter (FAX) (2); Solute transport > carrier-mediated transport > MPC pyruvate carrier complex (4); Solute transport > carrier-mediated transport > plastidial nitrite transporter (NITR2) (1); Solute transport > carrier-mediated transport > plastidial iron permease (PIC1) (1); Solute transport > carrier-mediated transport > choline transporter (CHER/CTL1) (2); Solute transport > carrier-mediated transport > APC superfamily (182); Solute transport > carrier-mediated transport > MOP superfamily (67); Solute transport > carrier-mediated transport > BART superfamily (30); Solute transport > carrier-mediated transport > TOC superfamily (58); Solute transport > carrier-mediated transport > IT superfamily (19); Solute transport > carrier-mediated transport > CPA superfamily (53); Solute transport > carrier-mediated transport > CDF superfamily (33)

Solute transport > carrier-mediated transport > DMT superfamily (190):
TPR.G10392, TPR.G10544, TPR.G10621, TPR.G10714, TPR.G10721, TPR.G10971, TPR.G11709, TPR.G11748, TPR.G11824, TPR.G11856, TPR.G12351, TPR.G12490, TPR.G12557, TPR.G13039, TPR.G13187, TPR.G13192, TPR.G13497, TPR.G13541, TPR.G14034, TPR.G14278, TPR.G14706, TPR.G15615, TPR.G15676, TPR.G1611, TPR.G16140,
TPR.G16388, TPR.G16430, TPR.G17027, TPR.G17179, TPR.G17489, TPR.G18493, TPR.G18513, TPR.G18555, TPR.G18630, TPR.G18717, TPR.G18718, TPR.G18749, TPR.G18751, TPR.G18760, TPR.G19179, TPR.G19288, TPR.G19348, TPR.G19531, TPR.G19636, TPR.G19714, TPR.G19720, TPR.G19725, TPR.G19734, TPR.G19746, TPR.G19906,
TPR.G19915, TPR.G21189, TPR.G21249, TPR.G21462, TPR.G2155, TPR.G21603, TPR.G21840, TPR.G21930, TPR.G2203, TPR.G22172, TPR.G2241, TPR.G22629, TPR.G2290, TPR.G2292, TPR.G23049, TPR.G2346, TPR.G23790, TPR.G23805, TPR.G23824, TPR.G23920, TPR.G24048, TPR.G24054, TPR.G24373, TPR.G24444, TPR.G24446,
TPR.G24451, TPR.G24466, TPR.G24647, TPR.G24649, TPR.G24651, TPR.G24654, TPR.G24868, TPR.G25270, TPR.G25317, TPR.G25774, TPR.G25777, TPR.G25797, TPR.G25799, TPR.G25801, TPR.G25810, TPR.G25885, TPR.G26389, TPR.G26465, TPR.G27156, TPR.G28234, TPR.G28702, TPR.G28705, TPR.G28926, TPR.G28927, TPR.G28935,
TPR.G28937, TPR.G29762, TPR.G29779, TPR.G29780, TPR.G29799, TPR.G30125, TPR.G30205, TPR.G30275, TPR.G30487, TPR.G30492, TPR.G30819, TPR.G30968, TPR.G3146, TPR.G31868, TPR.G31893, TPR.G32274, TPR.G32954, TPR.G33411, TPR.G34316, TPR.G34346, TPR.G34780, TPR.G35371, TPR.G35478, TPR.G35833, TPR.G36669,
TPR.G36678, TPR.G37034, TPR.G37244, TPR.G37268, TPR.G37386, TPR.G37463, TPR.G37475, TPR.G37487, TPR.G37543, TPR.G37679, TPR.G37702, TPR.G37847, TPR.G38500, TPR.G38546, TPR.G386, TPR.G38836, TPR.G38954, TPR.G38985, TPR.G390, TPR.G39390, TPR.G39576, TPR.G40116, TPR.G4021, TPR.G40372, TPR.G4044,
TPR.G4360, TPR.G4373, TPR.G4381, TPR.G4446, TPR.G4452, TPR.G4498, TPR.G5198, TPR.G5257, TPR.G5344, TPR.G566, TPR.G5790, TPR.G5805, TPR.G5815, TPR.G6109, TPR.G6141, TPR.G6228, TPR.G6236, TPR.G6342, TPR.G6355, TPR.G6357, TPR.G7199, TPR.G7400, TPR.G744, TPR.G7471, TPR.G7648,
TPR.G8043, TPR.G8197, TPR.G8210, TPR.G8273, TPR.G8537, TPR.G8714, TPR.G8732, TPR.G8980, TPR.G9031, TPR.G9100, TPR.G9110, TPR.G9272, TPR.G9289, TPR.G9956, TPR.G9973

Solute transport > carrier-mediated transport > OPT family (33):
TPR.G12509, TPR.G13534, TPR.G14292, TPR.G16256, TPR.G17705, TPR.G17713, TPR.G18846, TPR.G1952, TPR.G19759, TPR.G19879, TPR.G19884, TPR.G2012, TPR.G22733, TPR.G22734, TPR.G22735, TPR.G22825, TPR.G24524, TPR.G28170, TPR.G29513, TPR.G31900, TPR.G32638, TPR.G33367, TPR.G33647, TPR.G34811, TPR.G35066,
TPR.G36450, TPR.G36513, TPR.G36514, TPR.G37419, TPR.G3818, TPR.G5975, TPR.G7046, TPR.G8563

Solute transport > carrier-mediated transport > ZIP family (17):
TPR.G35036, TPR.G27583, TPR.G18002, TPR.G5594, TPR.G24292, TPR.G11925, TPR.G2318, TPR.G8263, TPR.G6819, TPR.G30740, TPR.G28438, TPR.G8282, TPR.G19637, TPR.G20979, TPR.G3532, TPR.G12995, TPR.G39903

Solute transport > carrier-mediated transport > VIT family (13):
TPR.G23840, TPR.G19724, TPR.G19268, TPR.G30008, TPR.G23819, TPR.G23826, TPR.G5852, TPR.G17148, TPR.G23829, TPR.G23825, TPR.G36624, TPR.G23782, TPR.G37743

Solute transport > carrier-mediated transport > solute transporter (MTCC) (86):
TPR.G26842, TPR.G20653, TPR.G33997, TPR.G33777, TPR.G36690, TPR.G22725, TPR.G21527, TPR.G4782, TPR.G31487, TPR.G16346, TPR.G15270, TPR.G12699, TPR.G2249, TPR.G18646, TPR.G38703, TPR.G15654, TPR.G29140, TPR.G40236, TPR.G3201, TPR.G8208, TPR.G998, TPR.G13324, TPR.G30112, TPR.G1831, TPR.G29982,
TPR.G24401, TPR.G38269, TPR.G3544, TPR.G27524, TPR.G37084, TPR.G8062, TPR.G23398, TPR.G7379, TPR.G39429, TPR.G27577, TPR.G12787, TPR.G17678, TPR.G10702, TPR.G12293, TPR.G26058, TPR.G13388, TPR.G8141, TPR.G1427, TPR.G16945, TPR.G37152, TPR.G1565, TPR.G12290, TPR.G5538, TPR.G2855, TPR.G11802,
TPR.G12163, TPR.G21538, TPR.G6211, TPR.G17284, TPR.G39454, TPR.G12824, TPR.G35930, TPR.G17459, TPR.G17055, TPR.G27620, TPR.G8843, TPR.G14616, TPR.G1841, TPR.G1034, TPR.G13454, TPR.G13397, TPR.G36635, TPR.G6689, TPR.G9611, TPR.G25824, TPR.G5519, TPR.G35488, TPR.G7660, TPR.G21550, TPR.G8943,
TPR.G23036, TPR.G6885, TPR.G5196, TPR.G8244, TPR.G8975, TPR.G12783, TPR.G28707, TPR.G1815, TPR.G16440, TPR.G16947, TPR.G3590

Solute transport > carrier-mediated transport > maltose transporter (MEX) (1):
- TPR.G9827

Solute transport > carrier-mediated transport > anion channel / anion:proton antiporter (CLC) (12):
TPR.G18638, TPR.G37663, TPR.G28879, TPR.G12068, TPR.G18980, TPR.G2102, TPR.G7619, TPR.G16698, TPR.G11976, TPR.G28877, TPR.G37927, TPR.G5933

Solute transport > carrier-mediated transport > nucleoside transporter (ENT) (16):
TPR.G20259 TPR.G24982 TPR.G27359 TPR.G26064 TPR.G21664 TPR.G36835 TPR.G24951 TPR.G26490 TPR.G18068 TPR.G20497 TPR.G36800 TPR.G36590 TPR.G26042 TPR.G36809 TPR.G21674 TPR.G7426

Solute transport > carrier-mediated transport > phosphate transporter (PHT2) (1):
TPR.G17752

Solute transport > carrier-mediated transport > glycerate:glycolate transporter (PLGG1) (1):
TPR.G6179

Solute transport > carrier-mediated transport > potassium/sodium cation transporter (HKT) (3):
TPR.G21344 TPR.G21337 TPR.G18872

Solute transport > carrier-mediated transport > MFS superfamily (289):
TPR.G34532, TPR.G7767, TPR.G9698, TPR.G31336, TPR.G28608, TPR.G32607, TPR.G37251, TPR.G12071, TPR.G6864, TPR.G33681, TPR.G33068, TPR.G32819, TPR.G28163, TPR.G34499, TPR.G11414, TPR.G32568, TPR.G27362, TPR.G22689, TPR.G38406, TPR.G20247, TPR.G32982, TPR.G27536, TPR.G16063, TPR.G27947, TPR.G24128,
TPR.G25003, TPR.G29046, TPR.G11819, TPR.G12563, TPR.G40032, TPR.G39215, TPR.G34174, TPR.G12792, TPR.G31080, TPR.G11413, TPR.G14447, TPR.G22685, TPR.G38056, TPR.G20649, TPR.G38131, TPR.G38158, TPR.G35597, TPR.G33624, TPR.G3934, TPR.G36559, TPR.G25516, TPR.G30617, TPR.G9849, TPR.G39256, TPR.G25181,
TPR.G19196, TPR.G25874, TPR.G16822, TPR.G33287, TPR.G17484, TPR.G33255, TPR.G911, TPR.G25881, TPR.G5249, TPR.G33141, TPR.G22091, TPR.G5103, TPR.G7018, TPR.G26299, TPR.G25153, TPR.G19417, TPR.G15708, TPR.G28681, TPR.G1664, TPR.G39387, TPR.G32466, TPR.G5022, TPR.G24984, TPR.G38638, TPR.G7430,
TPR.G30778, TPR.G1332, TPR.G1083, TPR.G37197, TPR.G15986, TPR.G32981, TPR.G25031, TPR.G34903, TPR.G9579, TPR.G6738, TPR.G32813, TPR.G28509, TPR.G36448, TPR.G37219, TPR.G2457, TPR.G1007, TPR.G27821, TPR.G7360, TPR.G21792, TPR.G20648, TPR.G25010, TPR.G39374, TPR.G11571, TPR.G8884, TPR.G22701,
TPR.G33328, TPR.G20275, TPR.G29282, TPR.G38377, TPR.G6814, TPR.G20019, TPR.G7977, TPR.G17815, TPR.G9205, TPR.G25731, TPR.G40603, TPR.G37755, TPR.G13733, TPR.G6224, TPR.G6008, TPR.G6900, TPR.G37108, TPR.G19201, TPR.G32614, TPR.G26277, TPR.G28421, TPR.G6856, TPR.G34299, TPR.G13741, TPR.G24047,
TPR.G26562, TPR.G20853, TPR.G18692, TPR.G33392, TPR.G31987, TPR.G876, TPR.G31558, TPR.G25187, TPR.G29284, TPR.G6198, TPR.G13433, TPR.G26314, TPR.G38881, TPR.G28336, TPR.G7072, TPR.G32531, TPR.G21915, TPR.G38866, TPR.G6254, TPR.G27898, TPR.G38646, TPR.G23173, TPR.G6906, TPR.G29917, TPR.G9208,
TPR.G18537, TPR.G12141, TPR.G14953, TPR.G1545, TPR.G22763, TPR.G37151, TPR.G38093, TPR.G14219, TPR.G23484, TPR.G8037, TPR.G38569, TPR.G16548, TPR.G6508, TPR.G27902, TPR.G8067, TPR.G37601, TPR.G13286, TPR.G25016, TPR.G26342, TPR.G26558, TPR.G978, TPR.G26070, TPR.G38412, TPR.G37690, TPR.G23604,
TPR.G20973, TPR.G38459, TPR.G12358, TPR.G40680, TPR.G38416, TPR.G25766, TPR.G24706, TPR.G27208, TPR.G25184, TPR.G28564, TPR.G7776, TPR.G5260, TPR.G9380, TPR.G15616, TPR.G28636, TPR.G27037, TPR.G26823, TPR.G9565, TPR.G24257, TPR.G38221, TPR.G22688, TPR.G9166, TPR.G37913, TPR.G5545, TPR.G5066,
TPR.G23212, TPR.G5459, TPR.G16570, TPR.G10056, TPR.G7579, TPR.G9843, TPR.G10839, TPR.G8773, TPR.G38549, TPR.G34111, TPR.G24526, TPR.G6539, TPR.G6892, TPR.G1541, TPR.G35370, TPR.G20169, TPR.G31946, TPR.G15612, TPR.G9401, TPR.G22692, TPR.G2638, TPR.G8896, TPR.G29919, TPR.G27699, TPR.G38251,
TPR.G15341, TPR.G11845, TPR.G12222, TPR.G37289, TPR.G8901, TPR.G8920, TPR.G24101, TPR.G33689, TPR.G32587, TPR.G36058, TPR.G24795, TPR.G14362, TPR.G22762, TPR.G25005, TPR.G31618, TPR.G5458, TPR.G11901, TPR.G25161, TPR.G25377, TPR.G32834, TPR.G6734, TPR.G16874, TPR.G36664, TPR.G22691, TPR.G13770,
TPR.G24018, TPR.G34162, TPR.G24978, TPR.G22764, TPR.G31514, TPR.G11927, TPR.G4554, TPR.G29864, TPR.G38328, TPR.G21782, TPR.G26294, TPR.G38444, TPR.G32629, TPR.G20822, TPR.G37252, TPR.G38798, TPR.G30441, TPR.G11919, TPR.G21760, TPR.G27906, TPR.G8902, TPR.G21788, TPR.G38333, TPR.G37211, TPR.G30740,
TPR.G4562, TPR.G36803, TPR.G38050, TPR.G34131, TPR.G24019, TPR.G35151, TPR.G5208, TPR.G13291, TPR.G33792, TPR.G15427, TPR.G10570, TPR.G16553, TPR.G20942, TPR.G12402

Solute transport > carrier-mediated transport > manganese/calcium cation transporter (BICAT) (3):
- TPR.G26291
- TPR.G30354
- TPR.G6643

Solute transport > carrier-mediated transport > fatty acid transporter (FAX) (2):
TPR.G1165, TPR.G12630

Solute transport > carrier-mediated transport > MPC pyruvate carrier complex (4):
- TPR.G13067
- TPR.G13102
- TPR.G2446
- TPR.G38310

Solute transport > carrier-mediated transport > plastidial nitrite transporter (NITR2) (1):
- TPR.G38380

Solute transport > carrier-mediated transport > plastidial iron permease (PIC1) (1):
- TPR.G30564

Solute transport > carrier-mediated transport > choline transporter (CHER/CTL1) (2):
TPR.G31511 TPR.G38989

Solute transport > carrier-mediated transport > APC superfamily (182):
TPR.G10029, TPR.G1041, TPR.G10632, TPR.G1094, TPR.G1099, TPR.G10994, TPR.G11106, TPR.G11416, TPR.G11926, TPR.G12285, TPR.G1239, TPR.G12399, TPR.G13183, TPR.G13462, TPR.G13472, TPR.G13473, TPR.G13594, TPR.G13609, TPR.G13614, TPR.G13688, TPR.G13726, TPR.G14252, TPR.G1431, TPR.G14392, TPR.G14724,
TPR.G14736, TPR.G15078, TPR.G15082, TPR.G15512, TPR.G15585, TPR.G15664, TPR.G15951, TPR.G15958, TPR.G16122, TPR.G16123, TPR.G16177, TPR.G16397, TPR.G16429, TPR.G16477, TPR.G16676, TPR.G16678, TPR.G1674, TPR.G17106, TPR.G17175, TPR.G17245, TPR.G17253, TPR.G17442, TPR.G17776, TPR.G18097, TPR.G18173,
TPR.G18179, TPR.G18186, TPR.G18394, TPR.G18704, TPR.G19045, TPR.G1950, TPR.G19845, TPR.G20088, TPR.G20090, TPR.G20205, TPR.G20210, TPR.G20452, TPR.G20797, TPR.G21055, TPR.G21136, TPR.G212, TPR.G21339, TPR.G21978, TPR.G22342, TPR.G22436, TPR.G22453, TPR.G22498, TPR.G2277, TPR.G22883, TPR.G22886,
TPR.G23015, TPR.G23885, TPR.G24179, TPR.G24217, TPR.G24324, TPR.G24355, TPR.G24509, TPR.G24516, TPR.G25098, TPR.G25107, TPR.G25127, TPR.G2522, TPR.G25315, TPR.G25533, TPR.G25576, TPR.G25691, TPR.G25761, TPR.G25938, TPR.G25941, TPR.G2603, TPR.G26161, TPR.G26275, TPR.G26881, TPR.G27225, TPR.G28070,
TPR.G28442, TPR.G28551, TPR.G28640, TPR.G28996, TPR.G29006, TPR.G2905, TPR.G29248, TPR.G29565, TPR.G29689, TPR.G29695, TPR.G29770, TPR.G29811, TPR.G29842, TPR.G30039, TPR.G30461, TPR.G30590, TPR.G30806, TPR.G30890, TPR.G31165, TPR.G31667, TPR.G32087, TPR.G32392, TPR.G32926, TPR.G3301, TPR.G33564,
TPR.G33577, TPR.G33579, TPR.G33590, TPR.G33592, TPR.G33707, TPR.G33877, TPR.G3438, TPR.G34396, TPR.G3445, TPR.G34616, TPR.G34617, TPR.G34792, TPR.G34793, TPR.G35637, TPR.G36827, TPR.G36921, TPR.G37185, TPR.G37195, TPR.G37247, TPR.G37325, TPR.G37460, TPR.G37481, TPR.G37814, TPR.G38160, TPR.G38337,
TPR.G38343, TPR.G38618, TPR.G38624, TPR.G38628, TPR.G39169, TPR.G39172, TPR.G39511, TPR.G40074, TPR.G40131, TPR.G40132, TPR.G4048, TPR.G40531, TPR.G40546, TPR.G4428, TPR.G4829, TPR.G4881, TPR.G5142, TPR.G6093, TPR.G6295, TPR.G6745, TPR.G6818, TPR.G715, TPR.G8011, TPR.G8054, TPR.G8130,
TPR.G8298, TPR.G832, TPR.G8323, TPR.G8473, TPR.G8564, TPR.G9531, TPR.G9650

Solute transport > carrier-mediated transport > MOP superfamily (67):
- TPR.G12151
- TPR.G12451
- TPR.G12737
- TPR.G12897
- TPR.G12925
- TPR.G15328
- TPR.G15330
- TPR.G15736
- TPR.G16220
- TPR.G16232
- TPR.G16237
- TPR.G16239
- TPR.G16244
- TPR.G17399
- TPR.G1843
- TPR.G1850
- TPR.G18629
- TPR.G19576
- TPR.G20858
- TPR.G21310
- TPR.G25051
- TPR.G252
- TPR.G25201
- TPR.G25207
- TPR.G26996
- TPR.G27046
- TPR.G28396
- TPR.G28400
- TPR.G29320
- TPR.G29929
- TPR.G30387
- TPR.G30689
- TPR.G31088
- TPR.G31921
- TPR.G31926
- TPR.G33496
- TPR.G33630
- TPR.G34924
- TPR.G34925
- TPR.G34926
- TPR.G3665
- TPR.G37758
- TPR.G38735
- TPR.G38752
- TPR.G38814
- TPR.G40615
- TPR.G4198
- TPR.G4663
- TPR.G4838
- TPR.G4900
- TPR.G4909
- TPR.G4920
- TPR.G4921
- TPR.G4930
- TPR.G5039
- TPR.G5792
- TPR.G5847
- TPR.G6313
- TPR.G639
- TPR.G6650
- TPR.G6674
- TPR.G6831
- TPR.G7636
- TPR.G7968
- TPR.G8654
- TPR.G8782
- TPR.G9940

Solute transport > carrier-mediated transport > BART superfamily (30):
TPR.G10638, TPR.G11051, TPR.G13723, TPR.G13738, TPR.G1439, TPR.G16073, TPR.G22686, TPR.G24309, TPR.G25319, TPR.G2539, TPR.G25606, TPR.G26797, TPR.G26829, TPR.G30357, TPR.G33147, TPR.G33294, TPR.G33744, TPR.G33883, TPR.G35008, TPR.G35827, TPR.G35957, TPR.G36901, TPR.G38263, TPR.G38277, TPR.G4290,
TPR.G4887, TPR.G5390, TPR.G5419, TPR.G5430, TPR.G8634

Solute transport > carrier-mediated transport > TOC superfamily (58):
TPR.G27004, TPR.G7292, TPR.G20393, TPR.G39989, TPR.G3452, TPR.G12736, TPR.G29516, TPR.G12920, TPR.G16747, TPR.G16731, TPR.G32560, TPR.G2127, TPR.G28679, TPR.G17299, TPR.G9514, TPR.G34981, TPR.G35257, TPR.G33343, TPR.G39884, TPR.G38724, TPR.G35594, TPR.G22978, TPR.G33320, TPR.G39252, TPR.G32661,
TPR.G29368, TPR.G31238, TPR.G18355, TPR.G37570, TPR.G31345, TPR.G6753, TPR.G20005, TPR.G15638, TPR.G21883, TPR.G1373, TPR.G20014, TPR.G28569, TPR.G2269, TPR.G2272, TPR.G35002, TPR.G2303, TPR.G16471, TPR.G19743, TPR.G39791, TPR.G6077, TPR.G35267, TPR.G8443, TPR.G5803, TPR.G31494, TPR.G20031,
TPR.G13599, TPR.G27060, TPR.G28480, TPR.G15614, TPR.G5648, TPR.G14832, TPR.G28614, TPR.G3333

Solute transport > carrier-mediated transport > IT superfamily (19):
TPR.G10072 TPR.G10079 TPR.G13858 TPR.G24783 TPR.G25171 TPR.G25194 TPR.G25249 TPR.G25610 TPR.G25611 TPR.G27121 TPR.G27651 TPR.G29211 TPR.G29212 TPR.G30452 TPR.G30453 TPR.G31971 TPR.G34702 TPR.G38907 TPR.G5945

Solute transport > carrier-mediated transport > CPA superfamily (53):
- TPR.G3673
- TPR.G36806
- TPR.G4991
- TPR.G23622
- TPR.G25682
- TPR.G27842
- TPR.G28688
- TPR.G11835
- TPR.G28677
- TPR.G35251
- TPR.G14702
- TPR.G23995
- TPR.G16224
- TPR.G35653
- TPR.G15346
- TPR.G28678
- TPR.G6918
- TPR.G25481
- TPR.G4440
- TPR.G20218
- TPR.G10488
- TPR.G11865
- TPR.G2767
- TPR.G37729
- TPR.G11899
- TPR.G28686
- TPR.G29285
- TPR.G25687
- TPR.G30913
- TPR.G2742
- TPR.G28230
- TPR.G35249
- TPR.G22488
- TPR.G16905
- TPR.G6658
- TPR.G16399
- TPR.G25713
- TPR.G30447
- TPR.G29486
- TPR.G37396
- TPR.G12512
- TPR.G33714
- TPR.G29478
- TPR.G6679
- TPR.G13009
- TPR.G12487
- TPR.G25712
- TPR.G8417
- TPR.G27719
- TPR.G15347
- TPR.G11847
- TPR.G14963
- TPR.G14699

Solute transport > carrier-mediated transport > CDF superfamily (33):
TPR.G13329, TPR.G13885, TPR.G140, TPR.G15509, TPR.G15725, TPR.G16734, TPR.G18210, TPR.G18219, TPR.G19827, TPR.G22039, TPR.G23125, TPR.G23568, TPR.G23581, TPR.G27465, TPR.G27718, TPR.G29651, TPR.G29652, TPR.G31783, TPR.G32651, TPR.G33215, TPR.G33972, TPR.G33974, TPR.G34791, TPR.G35056, TPR.G35638,
TPR.G38032, TPR.G5729, TPR.G7138, TPR.G7535, TPR.G7546, TPR.G8129, TPR.G8146, TPR.G9225
